Organism: Nyctibius grandis. Proteins placed by automatic annotation (unreviewed entries).

Sub-pathway: AMP from adenine
Step 1 of 1: adenine phosphoribosyltransferase (EC 2.4.2.7). Genes: Aprt (NYCGRA_R08084, A0A7L2GFT4)
  AMP + diphosphate = 5-phospho-alpha-D-ribose 1-diphosphate + adenine [RHEA:16609]

Sub-pathway: AMP from adenosine
Step 1 of 1: adenosine kinase (EC 2.7.1.20). Genes: Adk (NYCGRA_R01008, A0A7L2GMI6)
  adenosine + ATP = AMP + ADP + H(+) [RHEA:20824]

Pathway: AMP biosynthesis via salvage pathway (purine metabolism) in Nyctibius grandis.
